A KEGG organism pathway
Organism: Camelus dromedarius (Arabian camel) (Eukaryotes > Animals > Mammals > Artiodactyla)
Projected from a reference pathway through KEGG orthologs, so not all of it need apply to this organism.

[Interactions and regulation (reference wiring, genes placed by orthology)]
- 105102978 [IGH]/116151844 [IGH]/116153639 [IGH] activates the complex of C1S + C1QA/C1QB/C1QC + C1R.
- The complex of C1S + C1QA/C1QB/C1QC + C1R activates the complex of C4A + C2.
- The complex of C4A + C2 activates C3.
- CD80/CD86 activates CD28.
- CD40LG activates CD40.
- 105102978 [IGH]/116151844 [IGH]/116153639 [IGH] activates FCGR1A/105105394 [FCGR2A]/105105185 [FCGR3].

[Genes]
- 105102447: LOW QUALITY PROTEIN: mast cell protease 1A [K01319; EC 3.4.21.20]
- 105106639: LOW QUALITY PROTEIN: cathepsin G [K01319; EC 3.4.21.20]
- 116153491: LOW QUALITY PROTEIN: cathepsin G-like [K01319; EC 3.4.21.20]
- ELANE (105106576): neutrophil elastase isoform X1 [K01327; EC 3.4.21.37]
- C1R (105098187): complement C1r subcomponent isoform X2 [K01330; EC 3.4.21.41]
- C1S (105098188): complement C1s subcomponent [K01331; EC 3.4.21.42]
- C2 (105087440): complement C2 isoform X1 [K01332; EC 3.4.21.43]
- TNF (105087473): tumor necrosis factor [K03156]
- CD40 (105087849): tumor necrosis factor receptor superfamily member 5 isoform X1 [K03160]
- CD40LG (105101647): CD40 ligand [K03161]
- C1QA (105088872): complement C1q subcomponent subunit A [K03986]
- C1QB (105088875): complement C1q subcomponent subunit B [K03987]
- C1QC (105088874): complement C1q subcomponent subunit C [K03988]
- C4A (105087437): complement C4-A [K03989]
- C3 (105104550): complement C3 [K03990]
- C5 (105104667): complement C5 [K03994]
- C6 (105106962): complement component C6 [K03995]
- C7 (105106955): complement component C7 [K03996]
- C8A (105092815): complement component C8 alpha chain [K03997]
- C8B (105092814): complement component C8 beta chain [K03998]
- C8G (105106195): complement component 8 subunit gamma [K03999]
- C9 (105106878): complement component C9 [K04000]
- IFNG (105101111): interferon gamma [K04687]
- GRIN2A (105089056): glutamate receptor ionotropic, NMDA 2A [K05209]
- GRIN2B (105096536): glutamate receptor ionotropic, NMDA 2B [K05210]
- CD80 (105090327): T-lymphocyte activation antigen CD80 isoform X1 [K05412]
- CD86 (105090303): T-lymphocyte activation antigen CD86 isoform X1 [K05413]
- IL10 (105098609): interleukin-10 [K05443]
- ACTN1 (105086159): alpha-actinin-1 isoform X1 [K05699]
- ACTN4 (105101782): alpha-actinin-4 isoform X1 [K05699]
- 105105185: low affinity immunoglobulin gamma Fc region receptor III isoform X1 [K06463]
- CD28 (105098982): T-cell-specific surface glycoprotein CD28 [K06470]
- 105105394: low affinity immunoglobulin gamma Fc region receptor II isoform X2 [K06472]
- FCGR1A (105103159): high affinity immunoglobulin gamma Fc receptor I [K06498]
- 105101397: HLA class II histocompatibility antigen, DO alpha chain [K06752]
- 105101401: HLA class II histocompatibility antigen, DM alpha chain isoform X1 [K06752]
- 105101402: HLA class II histocompatibility antigen, DM beta chain [K06752]
- 105101408: HLA class II histocompatibility antigen, DO beta chain [K06752]
- 105101409: LOW QUALITY PROTEIN: SLA class II histocompatibility antigen, DQ haplotype D alpha chain-like [K06752]
- 105101410: LOW QUALITY PROTEIN: DLA class II histocompatibility antigen, DR-1 beta chain-like [K06752]
- 105101411: boLa class II histocompatibility antigen, DQB*0101 beta chain [K06752]
- 105101412: SLA class II histocompatibility antigen, DQ haplotype D alpha chain [K06752]
- 105101413: LOW QUALITY PROTEIN: DLA class II histocompatibility antigen, DR-1 beta chain-like [K06752]
- 105101414: mamu class II histocompatibility antigen, DR alpha chain [K06752]
- 105101433: HLA class II histocompatibility antigen, DP beta 1 chain [K06752]
- 105101434: HLA class II histocompatibility antigen, DP alpha 1 chain [K06752]
- 105101437: HLA class II histocompatibility antigen, DRB1-1 beta chain-like isoform X2 [K06752]
- 116147669: LOW QUALITY PROTEIN: boLa class II histocompatibility antigen, DQB*0101 beta chain-like [K06752]
- 116147670: SLA class II histocompatibility antigen, DQ haplotype D alpha chain [K06752]
- 105102978: uncharacterized protein LOC105102978 [K06856]
- 116151844: uncharacterized protein LOC116151844 [K06856]
- 116153639: immunoglobulin mu heavy chain-like [K06856]
- TRIM21 (105096501): E3 ubiquitin-protein ligase TRIM21 isoform X2 [K10651; EC 2.3.2.27]
- SNRPB (105096045): small nuclear ribonucleoprotein-associated proteins B and B' isoform X1 [K11086]
- SNRPD1 (105086314): small nuclear ribonucleoprotein Sm D1 [K11087]
- SNRPD3 (105095194): small nuclear ribonucleoprotein Sm D3 [K11088]
- RO60 (105097309): 60 kDa SS-A/Ro ribonucleoprotein [K11089]
- SSB (105091077): lupus La protein [K11090]
- 105084568: LOW QUALITY PROTEIN: histone H2A type 1 [K11251]
- 105084590: histone H2A-like [K11251]
- 105089150: histone H2A type 1-H-like [K11251]
- 105089152: histone H2A type 1-B/E [K11251]
- 105089158: histone H2A type 1-C [K11251]
- 105089165: histone H2A type 1-like [K11251]
- 105089172: histone H2A type 1 [K11251]
- 105089181: histone H2A type 1-like [K11251]
- 105089185: histone H2A type 1-J-like isoform X1 [K11251]
- 105089198: histone H2A type 1-A [K11251]
- 105089199: histone H2A type 1-A-like [K11251]
- 105089551: histone H2A.Z [K11251]
- 105090388: core histone macro-H2A.1 isoform X1 [K11251]
- 105094141: histone H2A type 3 [K11251]
- 105095708: histone H2A.V [K11251]
- 105096518: histone H2A.J [K11251]
- 105096843: histone H2A-Bbd type 2/3 [K11251]
- 105096917: histone H2A-Bbd type 1-like [K11251]
- 105099836: histone H2A-like [K11251]
- 105099876: core histone macro-H2A.2 [K11251]
- 105103162: histone H2A type 2-A [K11251]
- 105103165: histone H2A type 2-C [K11251]
- 105103166: histone H2A type 2-B [K11251]
- 105103477: histone H2A-Bbd type 2/3-like [K11251]
- 116147779: histone H2A type 1-B/E [K11251]
- 116147780: histone H2A type 1 [K11251]
- 116147781: histone H2A type 1 [K11251]
- 116147782: histone H2A type 1 [K11251]
- 116147783: histone H2A type 1 [K11251]
- 116150196: histone H2AX [K11251]
- 116150754: histone H2A-Bbd type 1-like [K11251]
- 105084567: histone H2B type 1 [K11252]
- 105084569: histone H2B type 1-N-like [K11252]
- 105084589: histone H2B type 1-like [K11252]
- 105089141: histone H2B type 1-A [K11252]
- 105089142: histone H2B type 1-A [K11252]
- 105089151: histone H2B type 1-B [K11252]
- 105089157: histone H2B type 1 [K11252]
- 105089160: histone H2B type 1 [K11252]
- 105089161: histone H2B type 1-M [K11252]
- 105089163: histone H2B type 1-like [K11252]
- 105089179: histone H2B type 1-L [K11252]
- 105089184: histone H2B type 1-K [K11252]
- 105094139: histone H2B type 3-B [K11252]
- 105098679: late histone H2B.L4 [K11252]
- 105102824: histone H2B.2-like [K11252]
- 105103158: histone H2B type 2-F isoform X1 [K11252]
- 105103163: histone H2B type 2-E [K11252]
- 105103164: histone H2B type 2-E [K11252]
- 105106346: late histone H2B.L4-like [K11252]
- 116147081: histone H2B type 1 [K11252]
- 116147785: histone H2B type 1 [K11252]
- 116147786: histone H2B type 1-like [K11252]
- 116147787: histone H2B type 1-J [K11252]
- 116150906: histone H2B type F-M-like [K11252]
- 116150941: late histone H2B.L4-like [K11252]
- 116150991: late histone H2B.L4-like [K11252]
- 105084571: histone H3.1 [K11253]
- 105089154: histone H3.1 [K11253]
- 105089200: histone H3.1-like [K11253]
- H3-4 (105094142): histone H3.1 [K11253]
- 105099631: histone H3.3 [K11253]
- 105103161: histone H3 [K11253]
- 105104655: histone H3.3 [K11253]
- 116147776: histone H3.1 [K11253]
- 116147777: histone H3.1-like [K11253]
- 116148155: LOW QUALITY PROTEIN: histone H3.3 [K11253]
- 105089155: histone H4 [K11254]
- 105089162: histone H4 [K11254]
- 105089173: histone H4 [K11254]
- 116147788: histone H4 [K11254]

The pathway described above: Systemic lupus erythematosus - Camelus dromedarius (Arabian camel)
KEGG pathway cdk05322
Class: Human Diseases > Immune disease
